Transport, Inner Membrane in Mesoplasma florum L1 L1 ATCC 33453
Subsystem of EMBL GEMs Mesoplasma florum L1 L1 ATCC 33453, a genome-scale metabolic model of Mesoplasma florum L1 L1 ATCC 33453. It holds 43 reactions and 6 genes.
The model file names no subsystems; reactions are grouped by the subsystem or pathway that their identifiers have in BiGG, VMH, KEGG or MetaCyc, so a group may be only a fragment of its pathway.

1. 1,2 diacylglycerol transport via flipping (periplasm to cytoplasm, n-C14:0) (12DGR140tipp)
   1,2-Diacyl-sn-glycerol (ditetradecanoyl, n-C14:0) [periplasm] => 1,2-Diacyl-sn-glycerol (ditetradecanoyl, n-C14:0) [cytosol]

2. 1,2 diacylglycerol transport via flipping (periplasm to cytoplasm, n-C16:1) (12DGR161tipp)
   1,2-Diacyl-sn-glycerol (dihexadec-9-enoyl, n-C16:1) [periplasm] => 1,2-Diacyl-sn-glycerol (dihexadec-9-enoyl, n-C16:1) [cytosol]

3. 1,2 diacylglycerol transport via flipping (periplasm to cytoplasm, n-C18:0) (12DGR180tipp)
   1,2-Diacyl-sn-glycerol (dioctadecanoyl, n-C18:0) [periplasm] => 1,2-Diacyl-sn-glycerol (dioctadecanoyl, n-C18:0) [cytosol]

4. 1,2 diacylglycerol transport via flipping (periplasm to cytoplasm, n-C18:1) (12DGR181tipp)
   1,2-Diacyl-sn-glycerol (dioctadec-11-enoyl, n-C18:1) [periplasm] => 1,2-Diacyl-sn-glycerol (dioctadec-11-enoyl, n-C18:1) [cytosol]

5. 2-Acyl-sn-glycero-3-phosphatidate (n-C16:0) transporter via facilitated diffusion (periplasm) (2AGPA160tipp)
   2-hexadecanoyl-sn-glycerol 3-phosphate [periplasm] => 2-hexadecanoyl-sn-glycerol 3-phosphate [cytosol]

6. 2-Acyl-sn-glycero-3-phosphoethanolamine (n-C12:0) transporter via facilitated diffusion (periplasm) (2AGPE120tipp)
   2-Acyl-sn-glycero-3-phosphoethanolamine (n-C12:0) [periplasm] => 2-Acyl-sn-glycero-3-phosphoethanolamine (n-C12:0) [cytosol]

7. 2-Acyl-sn-glycero-3-phosphoethanolamine (n-C14:0) transporter via facilitated diffusion (periplasm) (2AGPE140tipp)
   2-Acyl-sn-glycero-3-phosphoethanolamine (n-C14:0) [periplasm] => 2-Acyl-sn-glycero-3-phosphoethanolamine (n-C14:0) [cytosol]

8. 2-Acyl-sn-glycero-3-phosphoethanolamine (n-C14:1) transporter via facilitated diffusion (periplasm) (2AGPE141tipp)
   2-Acyl-sn-glycero-3-phosphoethanolamine (n-C14:1) [periplasm] => 2-Acyl-sn-glycero-3-phosphoethanolamine (n-C14:1) [cytosol]

9. 2-Acyl-sn-glycero-3-phosphoethanolamine (n-C16:0) transporter via facilitated diffusion (periplasm) (2AGPE160tipp)
   2-Acyl-sn-glycero-3-phosphoethanolamine (n-C16:0) [periplasm] => 2-Acyl-sn-glycero-3-phosphoethanolamine (n-C16:0) [cytosol]

10. 2-Acyl-sn-glycero-3-phosphoethanolamine (n-C18:0) transporter via facilitated diffusion (periplasm) (2AGPE180tipp)
   2-Acyl-sn-glycero-3-phosphoethanolamine (n-C18:0) [periplasm] => 2-Acyl-sn-glycero-3-phosphoethanolamine (n-C18:0) [cytosol]

11. 2-Acyl-sn-glycero-3-phosphoethanolamine (n-C18:1) transporter via facilitated diffusion (periplasm) (2AGPE181tipp)
   2-Acyl-sn-glycero-3-phosphoethanolamine (n-C18:1) [periplasm] => 2-Acyl-sn-glycero-3-phosphoethanolamine (n-C18:1) [cytosol]

12. 2-Acyl-sn-glycero-3-phosphoglycerol (n-C12:0) transporter via facilitated diffusion (periplasm) (2AGPG120tipp)
   2-Acyl-sn-glycero-3-phosphoglycerol (n-C12:0) [periplasm] => 2-Acyl-sn-glycero-3-phosphoglycerol (n-C12:0) [cytosol]

13. 2-Acyl-sn-glycero-3-phosphoglycerol (n-C14:0) transporter via facilitated diffusion (periplasm) (2AGPG140tipp)
   2-Acyl-sn-glycero-3-phosphoglycerol (n-C14:0) [periplasm] => 2-Acyl-sn-glycero-3-phosphoglycerol (n-C14:0) [cytosol]

14. 2-Acyl-sn-glycero-3-phosphoglycerol (n-C18:1) transporter via facilitated diffusion (periplasm) (2AGPG181tipp)
   2-Acyl-sn-glycero-3-phosphoglycerol (n-C18:1) [periplasm] => 2-Acyl-sn-glycero-3-phosphoglycerol (n-C18:1) [cytosol]

15. Aminoimidazole riboside facilitated transport periplasm (AIRStpp)
   Aminoimidazole-riboside [periplasm] <=> Aminoimidazole-riboside [cytosol]

16. Cellobiose transport via PEPPyr PTS (CELBpts)
   Phosphoenolpyruvate [cytosol] + Cellobiose [extracellular space] => Pyruvate [cytosol] + 6pgg c [cytosol]

17. Iron (III) transport via ABC system (GTP) (periplasm) (FE3Gabcpp)
   GTP [cytosol] + H2O [cytosol] + Fe3+ [periplasm] => Fe3+ [cytosol] + GDP [cytosol] + H+ [cytosol] + Phosphate [cytosol]
   Genes: YP_053900.1

18. Glycerol transport via channel (periplasm) (GLYCtpp)
   Glycerol [cytosol] <=> Glycerol [periplasm]
   Genes: none (spontaneous)

19. H2O transport via diffusion (periplasm) (H2Otpp)
   H2O [periplasm] <=> H2O [cytosol]
   Genes: none (spontaneous)

20. L-histidine transport via ABC system (periplasm) (HISabcpp), EC 3.6.3.21
   ATP [cytosol] + H2O [cytosol] + L-Histidine [periplasm] => ADP [cytosol] + H+ [cytosol] + L-Histidine [cytosol] + Phosphate [cytosol]

21. Phosphatidate transport via ABC system (n-C14:0, periplasm) (PA140abcpp)
   ATP [cytosol] + H2O [cytosol] + 1,2-ditetradecanoyl-sn-glycerol 3-phosphate [cytosol] => ADP [cytosol] + H+ [cytosol] + Phosphate [cytosol] + 1,2-ditetradecanoyl-sn-glycerol 3-phosphate [periplasm]
   Genes: YP_053776.1

22. Phosphatidate transport via ABC system (n-C18:1, periplasm) (PA181abcpp)
   ATP [cytosol] + H2O [cytosol] + 1,2-dioctadec-11-enoyl-sn-glycerol 3-phosphate [cytosol] => ADP [cytosol] + H+ [cytosol] + Phosphate [cytosol] + 1,2-dioctadec-11-enoyl-sn-glycerol 3-phosphate [periplasm]
   Genes: YP_053776.1

23. Phosphatidylethanolamine transport via ABC system (n-C12:0, periplasm) (PE120abcpp)
   ATP [cytosol] + H2O [cytosol] + Phosphatidylethanolamine (didodecanoyl, n-C12:0) [cytosol] => ADP [cytosol] + H+ [cytosol] + Phosphate [cytosol] + Phosphatidylethanolamine (didodecanoyl, n-C12:0) [periplasm]
   Genes: YP_053665.1 or YP_053776.1

24. Phosphatidylethanolamine transport via ABC system (n-C14:0, periplasm) (PE140abcpp)
   ATP [cytosol] + H2O [cytosol] + Phosphatidylethanolamine (ditetradecanoyl, n-C14:0) [cytosol] => ADP [cytosol] + H+ [cytosol] + Phosphate [cytosol] + Phosphatidylethanolamine (ditetradecanoyl, n-C14:0) [periplasm]
   Genes: YP_053776.1

25. Phosphatidylethanolamine transport via ABC system (n-C14:1, periplasm) (PE141abcpp)
   ATP [cytosol] + H2O [cytosol] + Phosphatidylethanolamine (ditetradec-7-enoyl, n-C14:1) [cytosol] => ADP [cytosol] + H+ [cytosol] + Phosphate [cytosol] + Phosphatidylethanolamine (ditetradec-7-enoyl, n-C14:1) [periplasm]
   Genes: YP_053776.1

26. Phosphatidylethanolamine transport via ABC system (n-C16:0, periplasm) (PE160abcpp)
   ATP [cytosol] + H2O [cytosol] + Phosphatidylethanolamine (dihexadecanoyl, n-C16:0) [cytosol] => ADP [cytosol] + H+ [cytosol] + Phosphate [cytosol] + Phosphatidylethanolamine (dihexadecanoyl, n-C16:0) [periplasm]
   Genes: YP_053665.1 or YP_053776.1

27. Phosphatidylethanolamine transport via ABC system (n-C16:1, periplasm) (PE161abcpp)
   ATP [cytosol] + H2O [cytosol] + Phosphatidylethanolamine (dihexadec-9enoyl, n-C16:1) [cytosol] => ADP [cytosol] + H+ [cytosol] + Phosphate [cytosol] + Phosphatidylethanolamine (dihexadec-9enoyl, n-C16:1) [periplasm]
   Genes: YP_053665.1 or YP_053776.1

28. Phosphatidylethanolamine transport via ABC system (n-C18:0, periplasm) (PE180abcpp)
   ATP [cytosol] + H2O [cytosol] + Phosphatidylethanolamine (dioctadecanoyl, n-C18:0) [cytosol] => ADP [cytosol] + H+ [cytosol] + Phosphate [cytosol] + Phosphatidylethanolamine (dioctadecanoyl, n-C18:0) [periplasm]
   Genes: YP_053665.1 or YP_053776.1

29. Phosphatidylethanolamine transport via ABC system (n-C18:1, periplasm) (PE181abcpp)
   ATP [cytosol] + H2O [cytosol] + Phosphatidylethanolamine (dioctadec-11-enoyl, n-C18:1) [cytosol] => ADP [cytosol] + H+ [cytosol] + Phosphate [cytosol] + Phosphatidylethanolamine (dioctadec-11-enoyl, n-C18:1) [periplasm]
   Genes: YP_053665.1 or YP_053776.1

30. Phosphatidylglycerol transport via ABC system (n-C12:0, periplasm) (PG120abcpp)
   ATP [cytosol] + H2O [cytosol] + Phosphatidylglycerol (didodecanoyl, n-C12:0) [cytosol] => ADP [cytosol] + H+ [cytosol] + Phosphate [cytosol] + Phosphatidylglycerol (didodecanoyl, n-C12:0) [periplasm]
   Genes: YP_053776.1

31. Phosphatidylglycerol transport via ABC system (n-C14:0, periplasm) (PG140abcpp)
   ATP [cytosol] + H2O [cytosol] + Phosphatidylglycerol (ditetradecanoyl, n-C14:0) [cytosol] => ADP [cytosol] + H+ [cytosol] + Phosphate [cytosol] + Phosphatidylglycerol (ditetradecanoyl, n-C14:0) [periplasm]
   Genes: YP_053776.1

32. Phosphatidylglycerol transport via ABC system (n-C16:0, periplasm) (PG160abcpp)
   ATP [cytosol] + H2O [cytosol] + Phosphatidylglycerol (dihexadecanoyl, n-C16:0) [cytosol] => ADP [cytosol] + H+ [cytosol] + Phosphate [cytosol] + Phosphatidylglycerol (dihexadecanoyl, n-C16:0) [periplasm]
   Genes: YP_053776.1

33. Phosphatidylglycerol transport via ABC system (n-C18:0, periplasm) (PG180abcpp)
   ATP [cytosol] + H2O [cytosol] + Phosphatidylglycerol (dioctadecanoyl, n-C18:0) [cytosol] => ADP [cytosol] + H+ [cytosol] + Phosphate [cytosol] + Phosphatidylglycerol (dioctadecanoyl, n-C18:0) [periplasm]
   Genes: YP_053776.1

34. Phosphatidylglycerol transport via ABC system (n-C18:1, periplasm) (PG181abcpp)
   ATP [cytosol] + H2O [cytosol] + Phosphatidylglycerol (dioctadec-11-enoyl, n-C18:1) [cytosol] => ADP [cytosol] + H+ [cytosol] + Phosphate [cytosol] + Phosphatidylglycerol (dioctadec-11-enoyl, n-C18:1) [periplasm]
   Genes: YP_053776.1

35. Phosphatidylglycerophosphate transport via ABC system (n-C12:0, periplasm) (PGP120abcpp)
   ATP [cytosol] + H2O [cytosol] + Phosphatidylglycerophosphate (didodecanoyl, n-C12:0) [cytosol] => ADP [cytosol] + H+ [cytosol] + Phosphate [cytosol] + Phosphatidylglycerophosphate (didodecanoyl, n-C12:0) [periplasm]
   Genes: YP_053665.1 or YP_053776.1

36. Phosphatidylglycerophosphate transport via ABC system (n-C14:0, periplasm) (PGP140abcpp)
   ATP [cytosol] + H2O [cytosol] + Phosphatidylglycerophosphate (ditetradecanoyl, n-C14:0) [cytosol] => ADP [cytosol] + H+ [cytosol] + Phosphate [cytosol] + Phosphatidylglycerophosphate (ditetradecanoyl, n-C14:0) [periplasm]
   Genes: YP_053776.1

37. Phosphatidylglycerophosphate transport via ABC system (n-C18:0, periplasm) (PGP180abcpp)
   ATP [cytosol] + H2O [cytosol] + Phosphatidylglycerophosphate (dioctadecanoyl, n-C18:0) [cytosol] => ADP [cytosol] + H+ [cytosol] + Phosphate [cytosol] + Phosphatidylglycerophosphate (dioctadecanoyl, n-C18:0) [periplasm]
   Genes: YP_053665.1 or YP_053776.1

38. Phosphatidylglycerophosphate transport via ABC system (n-C18:1, periplasm) (PGP181abcpp)
   ATP [cytosol] + H2O [cytosol] + Phosphatidylglycerophosphate (dioctadec-11-enoyl, n-C18:1) [cytosol] => ADP [cytosol] + H+ [cytosol] + Phosphate [cytosol] + Phosphatidylglycerophosphate (dioctadec-11-enoyl, n-C18:1) [periplasm]
   Genes: YP_053665.1 or YP_053776.1

39. L-Prolinylglycine (Pro-Gly) transport via ABC system (periplasm) (PROGLYabcpp)
   ATP [cytosol] + H2O [cytosol] + L-Prolinylglycine [periplasm] => ADP [cytosol] + H+ [cytosol] + Phosphate [cytosol] + L-Prolinylglycine [cytosol]

40. Putrescine transport via ABC system (periplasm) (PTRCabcpp), EC 3.6.3.31
   ATP [cytosol] + H2O [cytosol] + Putrescine [periplasm] => ADP [cytosol] + H+ [cytosol] + Phosphate [cytosol] + Putrescine [cytosol]
   Genes: YP_053886.1

41. Putrescine/ornithine antiporter (periplasm) (PTRCORNt7pp)
   Ornithine [cytosol] + Putrescine [periplasm] <=> Putrescine [cytosol] + Ornithine [periplasm]

42. D-ribose transport via ABC system (periplasm) (RIBabcpp), EC 3.6.3.17
   ATP [cytosol] + H2O [cytosol] + D-Ribose [periplasm] => ADP [cytosol] + H+ [cytosol] + Phosphate [cytosol] + D-Ribose [cytosol]
   Genes: YP_053692.1

43. Sucrose transport via PEP:Pyr  (periplasm) (SUCptspp)
   Phosphoenolpyruvate [cytosol] + Sucrose [periplasm] => Pyruvate [cytosol] + Sucrose 6-phosphate [cytosol]
   Genes: YP_053758.1